# Thiamine metabolism - Qipengyuania gelatinilytica
KEGG pathway qge00730
Organism: Qipengyuania gelatinilytica (Prokaryotes > Bacteria > Alphaproteobacteria > Qipengyuania)
Projected from a reference pathway through KEGG orthologs, so not all of it need apply to this organism.
Class: Metabolism > Metabolism of cofactors and vitamins

## Thiamine biosynthesis, prokaryotes, AIR (+ DXP/tyrosine) => TMP/TPP (module M00127, partly present)
1) Sulfur-carrier protein => Adenylyl-[sulfur-carrier protein]. Reaction R07459. No gene is listed for this step.
2) Adenylyl-[sulfur-carrier protein] => Thiocarboxy-[sulfur-carrier protein]. Reaction R07461. No gene is listed for this step.
3) New starting compound: L-Tyrosine => Iminoglycine. Reaction R10246. No gene is listed for this step.
4) 1-Deoxy-D-xylulose 5-phosphate + Iminoglycine + Thiocarboxy-[sulfur-carrier protein] => 2-[(2R,5Z)-2-Carboxy-4-methylthiazol-5(2H)-ylidene]ethyl phosphate. 1-Deoxy-D-xylulose 5-phosphate + Iminoglycine + Thiocarboxy-[sulfur-carrier protein] <=> 2-[(2R,5Z)-2-Carboxy-4-methylthiazol-5(2H)-ylidene]ethyl phosphate + Sulfur-carrier protein + 2 H2O (R10247, EC 2.8.1.10). Catalysed by thiazole synthase: thiS (K3136_08425).
5) 2-[(2R,5Z)-2-Carboxy-4-methylthiazol-5(2H)-ylidene]ethyl phosphate => 2-(2-Carboxy-4-methylthiazol-5-yl)ethyl phosphate. Reaction R09977. No gene is listed for this step.
6) New starting compound: Aminoimidazole ribotide => 4-Amino-2-methyl-5-(phosphooxymethyl)pyrimidine. Aminoimidazole ribotide + S-Adenosyl-L-methionine <=> 4-Amino-2-methyl-5-(phosphooxymethyl)pyrimidine + 5'-Deoxyadenosine + L-Methionine + Formate + CO (R03472, EC 4.1.99.17). Catalysed by phosphomethylpyrimidine synthase: thiC (K3136_10375).
7) 4-Amino-2-methyl-5-(phosphooxymethyl)pyrimidine => 4-Amino-5-hydroxymethyl-2-methylpyrimidine diphosphate. ATP + 4-Amino-2-methyl-5-(phosphooxymethyl)pyrimidine <=> ADP + 4-Amino-5-hydroxymethyl-2-methylpyrimidine diphosphate (R04509, EC 2.7.4.7). Catalysed by hydroxymethylpyrimidine/phosphomethylpyrimidine kinase: thiD (K3136_06090).
8) 4-Amino-5-hydroxymethyl-2-methylpyrimidine diphosphate + 2-(2-Carboxy-4-methylthiazol-5-yl)ethyl phosphate => Thiamin monophosphate. 4-Amino-5-hydroxymethyl-2-methylpyrimidine diphosphate + 2-(2-Carboxy-4-methylthiazol-5-yl)ethyl phosphate <=> Thiamin monophosphate + Diphosphate + CO2 (R10712, EC 2.5.1.3). Catalysed by thiamine-phosphate pyrophosphorylase: thiE (K3136_13815), K3136_07110.
9) Thiamin monophosphate => Thiamin diphosphate. ATP + Thiamin monophosphate <=> ADP + Thiamin diphosphate (R00617, EC 2.7.4.16). Catalysed by thiamine-monophosphate kinase: thiL (K3136_04255).

## Thiamine salvage pathway, HMP/HET => TMP (module M00899, partly present)
1) 5-(2-Hydroxyethyl)-4-methylthiazole => 4-Methyl-5-(2-phosphooxyethyl)thiazole. Reaction R04448. No gene is listed for this step.
2) New starting compound: 4-Amino-5-hydroxymethyl-2-methylpyrimidine => 4-Amino-2-methyl-5-(phosphooxymethyl)pyrimidine. ATP + 4-Amino-5-hydroxymethyl-2-methylpyrimidine <=> ADP + 4-Amino-2-methyl-5-(phosphooxymethyl)pyrimidine (R03471, EC 2.7.1.49). Catalysed by hydroxymethylpyrimidine/phosphomethylpyrimidine kinase: thiD.
3) 4-Amino-2-methyl-5-(phosphooxymethyl)pyrimidine => 4-Amino-5-hydroxymethyl-2-methylpyrimidine diphosphate. Reaction R04509 (thiD), as in step 7 of module M00127.
4) 4-Amino-5-hydroxymethyl-2-methylpyrimidine diphosphate + 4-Methyl-5-(2-phosphooxyethyl)thiazole => Thiamin monophosphate. 4-Amino-5-hydroxymethyl-2-methylpyrimidine diphosphate + 4-Methyl-5-(2-phosphooxyethyl)thiazole <=> Diphosphate + Thiamin monophosphate (R03223, EC 2.5.1.3). Catalysed by thiamine-phosphate pyrophosphorylase: thiE, K3136_07110.

## Further reactions
Thiamin diphosphate => Thiamin triphosphate. Thiamin diphosphate + ADP <=> Thiamin triphosphate + AMP (R11319, EC 2.7.4.3). Catalysed by adenylate kinase: K3136_02575.
D-Glyceraldehyde 3-phosphate + Pyruvate => 1-Deoxy-D-xylulose 5-phosphate. Pyruvate + D-Glyceraldehyde 3-phosphate <=> 1-Deoxy-D-xylulose 5-phosphate + CO2 (R05636, EC 2.2.1.7). Catalysed by 1-deoxy-D-xylulose-5-phosphate synthase: dxs (K3136_07930).
[Enzyme]-cysteine + L-Cysteine => [Enzyme]-S-sulfanylcysteine. [Enzyme]-cysteine + L-Cysteine <=> [Enzyme]-S-sulfanylcysteine + L-Alanine (R07460, EC 2.8.1.7). Catalysed by cysteine desulfurase: K3136_04640, K3136_04645.
